Gut microbiome atlas model msp_0309: Nitrogen metabolism
Organism: unclassified Blautia (metagenomic species pangenome msp_0309)
6 reactions.
The model file names no subsystems; reactions are grouped by the subsystem or pathway that their identifiers have in BiGG, VMH, KEGG or MetaCyc, so a group may be only a fragment of its pathway.

- H+ + H2CO3 <=> H2O + CO2 in the cytosol. Carbonic acid hydro-lyase (EC 4.2.1.1), no gene assigned.
- NADH + 2 H+ + Hydroxylamine => H2O + NAD + NH3 in the cytosol. Ammonia:(acceptor) oxidoreductase (EC 1.7.1.10, 1.7.99.1), no gene assigned.
- ADP + Carbamoylphosphate => ATP + H+ + Carbamate in the cytosol. ATP:carbamate phosphotransferase (EC 2.7.2.2), no gene assigned.
- 16 H2O + 16 ATP + N2 + 8 Reducedferredoxin <=> 16 ADP + 16 Phosphate + 2 NH3 + 6 H+ + 8 Oxidizedferredoxin + H2 in the cytosol. reduced ferredoxin:dinitrogen oxidoreductase (ATP-hydrolysing) (EC 1.18.6.1), no gene assigned.
- H2O + 3 NAD + NH4OH => 3 NADH + 3 H+ + Nitrite in the cytosol. ammonium-hydroxide:NADP+ oxidoreductase (EC 1.7.1.4), no gene assigned.
- O2 + FMNH2 + Ethylnitronate => H2O + FMN + Acetaldehyde + Nitrite in the cytosol. ethylnitronate:oxygen 2-oxidoreductase (nitrite-forming) (EC 1.13.12.16), no gene assigned.